A KEGG organism pathway
Organism: Bacteroides pectinophilus (Prokaryotes > Bacteria > Clostridia > unclassified Eubacteriales)
Genes are placed on KEGG's reference pathway by orthology. The organism may not use every step.

Genes
  NQ488_05215: protein translocase subunit SecDF [K12257]
  secE (NQ488_11900): preprotein translocase subunit SecE [K03073]
  secG (NQ488_08840): preprotein translocase subunit SecG [K03075]
  secY (NQ488_12525): preprotein translocase subunit SecY [K03076]
  yajC (NQ488_06250): preprotein translocase subunit YajC [K03210]
  NQ488_14565: YidC/Oxa1 family membrane protein insertase [K03217]
  secA (NQ488_12275): preprotein translocase subunit SecA [K03070; EC 7.4.2.8]
  ftsY (NQ488_07445): signal recognition particle-docking protein FtsY [K03110]
  ffh (NQ488_07415): signal recognition particle protein [K03106; EC 3.6.5.4]

The pathway described above: Bacterial secretion system - Bacteroides pectinophilus
KEGG pathway bpen03070
Class: Environmental Information Processing > Membrane transport
